# Toll and Imd signaling pathway - Ooceraea biroi (clonal raider ant)
KEGG pathway obo04624
Organism: Ooceraea biroi (clonal raider ant) (Eukaryotes > Animals > Insects > Hymenoptera)
Projected from a reference pathway through KEGG orthologs, so not all of it need apply to this organism.
Class: Organismal Systems > Immune system

Insects, such as Drosophila, have evolved complex mechanisms to combat microbial infection. TOLL and IMD pathways are responsible for the immune response that functions through the production of antimicrobial peptides (AMPs). The TOLL pathway mainly detects fungi, Gram-positive bacteria and virulence factors (proteases et al.). Activation of the TOLL pathway results in degradation of Cactus and localization of Dorsal and Dif to the nucleus. On the other hand, the IMD pathway responses to Gram-negative bacteria and leads to the activation of Relish. Dorsal, Dif and Relish induce the transcriptional up-regulation of AMPs in the nucleus.

## Interactions and regulation (reference wiring, genes placed by orthology)
- B-gluc1 activates 105281574 [MODSP].
- PGRP-S3 group (PGRP-S3, Pgrp-s2, 105274606 [PGRP], 105283690 [PGRP]) activates 105281574 [MODSP].
- PGRP-S3 group binds 105281191 [GNBP1].
- 105281191 [GNBP1] activates 105281574 [MODSP].
- spz5/105275592 [SPZ]/105282879 [SPZ] activates Toll-7 group (Toll-7, Tl, Tollo, Toll-6, 105275904 [TL]).
- Toll-7 group activates Myd88.
- 105278893 [IRAK4] binds Myd88 and pll.
- pll activates 105287396 [NFKBIA]/105287411 [NFKBIA] by phosphorylation.
- 105287396 [NFKBIA]/105287411 [NFKBIA] binds Dl.
- slmb activates 105287396 [NFKBIA]/105287411 [NFKBIA] by ubiquitination.
- Dl activates Def2.
- Duox/105283516 [DUOX] activates Hydrogen peroxide.
- Mekk1 activates lic by phosphorylation.
- lic activates 105275402 [P38] by phosphorylation.
- 105275402 [P38] activates 105285441 [ATF2]/113562127 [ATF2] by phosphorylation.
- 105279031 [PGRP-LC]/105279033 [PGRP-LC] activates imd.
- imd activates 105284644 [MAP3K7].
- 105284644 [MAP3K7] activates 105285129 [MAP2K7] by phosphorylation.
- 105284644 [MAP3K7] binds Tab2.
- 105285129 [MAP2K7] activates bsk by phosphorylation.
- eff binds Uev1A and Diap2.
- Uev1A binds 105282035 [UBE2N].
- Diap2 binds 105282035 [UBE2N].
- Diap2 binds imd and Dredd (ubiquitination).
- Dredd activates imd.
- Dredd binds Fadd.
- Fadd binds imd.
- IKKbeta activates Rel by phosphorylation.
- casp inhibits Rel.

## Genes
- B-gluc1 (105282381): beta-1,3-glucan recognition protein 1 [K20692]
- 105281191: beta-1,3-glucan-binding protein isoform X1 [K20697]
- 105274606: peptidoglycan recognition protein [K01446]
- PGRP-S3 (105276273): peptidoglycan recognition protein S3 [K01446]
- 105283690: peptidoglycan-recognition protein SC2 [K01446]
- Pgrp-s2 (105283691): peptidoglycan recognition protein S2 isoform X1 [K01446]
- 105281574: modular serine protease [K20674; EC 3.4.21.-]
- 105275592: neurotrophin 1 [K20694]
- 105282879: uncharacterized protein LOC105282879 isoform X1 [K20694]
- spz5 (105283681): spatzle 5 Toll-1 receptor [K20694]
- 105275904: toll-like receptor Tollo [K18809]
- Toll-7 (105276942): toll-like receptor 7 [K18809]
- Tl (105282301): toll like receptor [K18809]
- Tollo (105282937): toll-like receptor Tollo [K18809]
- Toll-6 (105282942): toll-like receptor 6 [K18809]
- Myd88 (105286460): myeloid differentiation primary response protein MyD88 [K04729]
- 105278893: uncharacterized protein LOC105278893 isoform X1 [K04733; EC 2.7.11.1]
- pll (105279707): serine/threonine-protein kinase pelle isoform X1 [K04730; EC 2.7.11.1]
- 105287396: NF-kappa-B inhibitor cactus [K04734]
- 105287411: NF-kappa-B inhibitor cactus [K04734]
- Dl (113561388): dorsal [K09254]
- slmb (105280109): beta-transducin repeat containing E3 ubiquitin protein ligase slmb isoform X1 [K03362]
- Def2 (105274826): defensin 2 [K20668]
- 105279031: peptidoglycan-recognition protein LE isoform X2 [K24075]
- 105279033: peptidoglycan-recognition protein LC [K24075]
- eff (105287597): ubiquitin-conjugating enzyme E2 eff [K06689; EC 2.3.2.23]
- Diap2 (105282023): death-associated inhibitor of apoptosis 2 [K16060]
- Uev1A (105276007): ubiquitin-conjugating enzyme variant 1A [K10704]
- 105282035: ubiquitin-conjugating enzyme E2 N [K10580; EC 2.3.2.23]
- imd (105275888): death domain-containing immune deficiency protein [K20699]
- Fadd (105281606): fas-associated death domain protein isoform X1 [K02373]
- Dredd (105280305): caspase-8 Dredd isoform X1 [K04398; EC 3.4.22.61]
- 105284644: mitogen-activated protein kinase kinase kinase 7 [K04427; EC 2.7.11.25]
- Tab2 (105283447): TAK1-associated binding protein 2 isoform X1 [K04404]
- Mekk1 (105279741): mitogen-activated protein kinase kinase kinase 4 isoform X1 [K04428; EC 2.7.11.25]
- lic (105276227): dual specificity mitogen-activated protein kinase kinase lic [K04432; EC 2.7.12.2]
- 105275402: mitogen-activated protein kinase p38b isoform X1 [K04441; EC 2.7.11.24]
- 105285441: cyclic AMP-dependent transcription factor ATF-2 isoform X1 [K04450]
- 113562127: cyclic AMP-dependent transcription factor ATF-2 isoform X1 [K04450]
- Duox (105277837): dual oxidase isoform X3 [K13411; EC 1.6.3.1, 1.11.1.-]
- 105283516: dual oxidase 2 isoform X1 [K13411; EC 1.6.3.1, 1.11.1.-]
- 105285129: dual specificity mitogen-activated protein kinase kinase hemipterous isoform X1 [K04431; EC 2.7.12.2]
- bsk (105285161): mitogen-activated protein kinase dJNK [K04440; EC 2.7.11.24]
- Jra (105277703): jun-related antigen [K04448]
- kay (105286045): transcription factor kayak isoform X1 [K09031]
- IKKbeta (105277074): inhibitor of nuclear factor kappa B kinase subunit beta isoform X1 [K07209; EC 2.7.11.10]
- 105276369: ankyrin-2 isoform X1 [K09255]
- 105277501: nuclear anchorage protein 1 isoform X21 [K09255]
- Rel (105282066): nuclear factor NF-kappa-B family member relish isoform X1 [K02580]
- casp (105278158): fas associated factor casp isoform X1 [K20703]
